Glycine, serine and threonine metabolism - Nitrosomonas eutropha
KEGG pathway net00260
Organism: Nitrosomonas eutropha (Prokaryotes > Bacteria > Betaproteobacteria > Nitrosomonas)
Derived from the reference map by orthology, which does not show that the pathway is active here.
Class: Metabolism > Amino acid metabolism

Serine is derived from 3-phospho-D-glycerate, an intermediate of glycolysis, and glycine is derived from serine. Threonine is an essential amino acid, which animals cannot synthesize. In bacteria and plants, threonine is derived from aspartate.

## Threonine biosynthesis, aspartate => homoserine => threonine (module M00018, complete in this genome)
Step 1: L-Aspartate => 4-Phospho-L-aspartate. ATP + L-Aspartate <=> ADP + 4-Phospho-L-aspartate (R00480, EC 2.7.2.4). Catalysed by aspartate kinase: Neut_2084.
Step 2: 4-Phospho-L-aspartate => L-Aspartate 4-semialdehyde. L-Aspartate 4-semialdehyde + Orthophosphate + NADP+ <=> 4-Phospho-L-aspartate + NADPH + H+ (R02291, EC 1.2.1.11). Catalysed by aspartate-semialdehyde dehydrogenase: Neut_1148.
Step 3: L-Aspartate 4-semialdehyde <=> L-Homoserine. L-Homoserine + NAD+ <=> L-Aspartate 4-semialdehyde + NADH + H+ (R01773, EC 1.1.1.3). Catalysed by homoserine dehydrogenase: Neut_0865. Alternatively: L-Homoserine + NADP+ <=> L-Aspartate 4-semialdehyde + NADPH + H+ (R01775, EC 1.1.1.3). Catalysed by homoserine dehydrogenase: Neut_0865.
Step 4: L-Homoserine => O-Phospho-L-homoserine. ATP + L-Homoserine <=> ADP + O-Phospho-L-homoserine (R01771, EC 2.7.1.39). Catalysed by homoserine kinase type II: Neut_0775.
Step 5: O-Phospho-L-homoserine => L-Threonine. O-Phospho-L-homoserine + H2O <=> L-Threonine + Orthophosphate (R01466, EC 4.2.3.1). Catalysed by threonine synthase: Neut_0864.

## Serine biosynthesis, glycerate-3P => serine (module M00020, complete in this genome)
Step 1: 3-Phospho-D-glycerate <=> 3-Phosphonooxypyruvate. 3-Phospho-D-glycerate + NAD+ <=> 3-Phosphonooxypyruvate + NADH + H+ (R01513, EC 1.1.1.95). Catalysed by D-3-phosphoglycerate dehydrogenase / 2-oxoglutarate reductase: Neut_0433, Neut_1571.
Step 2: 3-Phosphonooxypyruvate <=> O-Phospho-L-serine. O-Phospho-L-serine + 2-Oxoglutarate <=> 3-Phosphonooxypyruvate + L-Glutamate (R04173, EC 2.6.1.52). Catalysed by phosphoserine aminotransferase: Neut_1572.
Step 3: O-Phospho-L-serine => L-Serine. O-Phospho-L-serine + H2O <=> L-Serine + Orthophosphate (R00582, EC 3.1.3.3). Catalysed by phosphoserine phosphatase: Neut_0597.

## Glycine cleavage system (module M00621, complete in this genome)
Step 1: Glycine + Lipoylprotein <=> [Protein]-S8-aminomethyldihydrolipoyllysine + CO2 (R03425, EC 1.4.4.2). Catalysed by glycine cleavage system P protein (glycine dehydrogenase) subunit 1: Neut_1953; glycine cleavage system P protein (glycine dehydrogenase) subunit 2: Neut_1952.
Step 2: [Protein]-S8-aminomethyldihydrolipoyllysine + Tetrahydrofolate <=> Dihydrolipoylprotein + 5,10-Methylenetetrahydrofolate + Ammonia (R04125, EC 2.1.2.10). Catalysed by glycine cleavage system T protein (aminomethyltransferase): Neut_1955.
Step 3: Dihydrolipoylprotein => Lipoylprotein. Dihydrolipoylprotein + NAD+ <=> Lipoylprotein + NADH + H+ (R03815, EC 1.8.1.4). Catalysed by dihydrolipoyl dehydrogenase: Neut_1632, Neut_1773, Neut_2103.
Step 4: From the substrate of step 2: Glycine + Tetrahydrofolate => Ammonia + 5,10-Methylenetetrahydrofolate. Glycine + Tetrahydrofolate + NAD+ <=> 5,10-Methylenetetrahydrofolate + Ammonia + CO2 + NADH + H+ (R01221, EC 1.4.1.27). Catalysed by glycine cleavage system P protein (glycine dehydrogenase) subunit 1: Neut_1953; glycine cleavage system P protein (glycine dehydrogenase) subunit 2: Neut_1952; dihydrolipoyl dehydrogenase: Neut_1632, Neut_1773, Neut_2103; glycine cleavage system T protein (aminomethyltransferase): Neut_1955; glycine cleavage system H protein: Neut_1954.

## Further reactions
Glycine <=> L-Serine. 5,10-Methylenetetrahydrofolate + Glycine + H2O <=> Tetrahydrofolate + L-Serine (R00945, EC 2.1.2.1). Catalysed by glycine hydroxymethyltransferase: Neut_1552.
L-Serine => Pyruvate. L-Serine <=> Pyruvate + Ammonia (R00220, EC 4.3.1.17, 4.3.1.19). Catalysed by L-serine dehydratase: Neut_1760; threonine dehydratase: Neut_1160.
Glycine <=> Glyoxylate. Glycine + 2-Oxoglutarate <=> Glyoxylate + L-Glutamate (R00372, EC 2.6.1.44). Catalysed by alanine-glyoxylate transaminase / serine-glyoxylate transaminase / serine-pyruvate transaminase: Neut_0200.
L-Threonine => 2-Oxobutanoate. L-Threonine <=> 2-Oxobutanoate + Ammonia (R00996, EC 4.3.1.19). Catalysed by threonine dehydratase: Neut_1160.
L-Serine <=> Hydroxypyruvate. L-Serine + Pyruvate <=> Hydroxypyruvate + L-Alanine (R00585, EC 2.6.1.51). Catalysed by alanine-glyoxylate transaminase / serine-glyoxylate transaminase / serine-pyruvate transaminase: Neut_0200.
L-Serine <=> Glycine. L-Serine + Glyoxylate <=> Hydroxypyruvate + Glycine (R00588, EC 2.6.1.45). Catalysed by alanine-glyoxylate transaminase / serine-glyoxylate transaminase / serine-pyruvate transaminase: Neut_0200.
L-Serine => Phosphatidylserine. CDP-diacylglycerol + L-Serine <=> CMP + Phosphatidylserine (R01800, EC 2.7.8.8). Catalysed by CDP-diacylglycerol---serine O-phosphatidyltransferase: Neut_1258.
L-Serine => L-Tryptophan. L-Serine + Indoleglycerol phosphate <=> L-Tryptophan + D-Glyceraldehyde 3-phosphate + H2O (R02722, EC 4.2.1.20). Catalysed by tryptophan synthase alpha chain: Neut_1153; tryptophan synthase beta chain: Neut_1152.
D-Glycerate <=> Hydroxypyruvate. D-Glycerate + NAD+ <=> Hydroxypyruvate + NADH + H+ (R01388, EC 1.1.1.29). Catalysed by glycerate dehydrogenase: Neut_2243.
D-Glycerate => 2-Phospho-D-glycerate. D-Glycerate + ATP <=> 2-Phospho-D-glycerate + ADP (R08572, EC 2.7.1.165). Catalysed by glycerate 2-kinase: Neut_2458.
2-Phospho-D-glycerate <=> 3-Phospho-D-glycerate (R01518, EC 5.4.2.11). Catalysed by 2,3-bisphosphoglycerate-dependent phosphoglycerate mutase: Neut_0265, Neut_0919.

## Modules complete in this genome
Serine biosynthesis, glycerate-3P => serine (M00020)
Threonine biosynthesis, aspartate => homoserine => threonine (M00018)
Glycine cleavage system (M00621)
